One subsystem of KBase model GCF_000317025.1, a genome-scale metabolic model of Pleurocapsa sp. PCC 7327: 3 reactions and 3 genes.
The model file names no subsystems; reactions are grouped by the subsystem or pathway that their identifiers have in BiGG, VMH, KEGG or MetaCyc, so a group may be only a fragment of its pathway.

1. UDP-N-acetylmuramate:L-alanine ligase (ADP-forming), EC 6.3.2.8
   ATP + L-Alanine + UDP-MurNAc => ADP + Phosphate + H+ + UDP-N-acetylmuramoyl-L-alanine  (cytosol)
   Genes: PLE7327_RS21220

2. UDP-N-acetylmuramoyl-L-alanine:D-glutamate ligase(ADP-forming), EC 6.3.2.9
   ATP + D-Glutamate + UDP-N-acetylmuramoyl-L-alanine => ADP + Phosphate + H+ + UDP-N-acetylmuramoyl-L-alanyl-D-glutamate  (cytosol)
   Genes: PLE7327_RS19060

3. glutamate racemase, EC 5.1.1.3
   L-Glutamate <=> D-Glutamate  (cytosol)
   Genes: PLE7327_RS13680

Subsystem: D-Glutamine and D-glutamate metabolism